Cytoskeleton organisation > microtubular network > Kinesin microtubule-based motor protein activities
Physcomitrium patens, MapMan bin assignment (MapMan store resource 542)

Identifier: 20.1.3
Parent bin: Cytoskeleton organisation > microtubular network
Child terms with annotated genes: Cytoskeleton organisation > microtubular network > Kinesin microtubule-based motor protein activities > motor protein (Kinesin-1) (1); Cytoskeleton organisation > microtubular network > Kinesin microtubule-based motor protein activities > motor protein (Kinesin-12) (23); Cytoskeleton organisation > microtubular network > Kinesin microtubule-based motor protein activities > motor protein (Kinesin-13) (3); Cytoskeleton organisation > microtubular network > Kinesin microtubule-based motor protein activities > motor protein (Kinesin-14) (16); Cytoskeleton organisation > microtubular network > Kinesin microtubule-based motor protein activities > motor protein (Kinesin-U) (5); Cytoskeleton organisation > microtubular network > Kinesin microtubule-based motor protein activities > motor protein (Kinesin-2) (1); Cytoskeleton organisation > microtubular network > Kinesin microtubule-based motor protein activities > motor protein (Kinesin-4) (9); Cytoskeleton organisation > microtubular network > Kinesin microtubule-based motor protein activities > motor protein (Kinesin-5) (4); Cytoskeleton organisation > microtubular network > Kinesin microtubule-based motor protein activities > motor protein (Kinesin-7) (9); Cytoskeleton organisation > microtubular network > Kinesin microtubule-based motor protein activities > motor protein (Kinesin-8) (3); Cytoskeleton organisation > microtubular network > Kinesin microtubule-based motor protein activities > motor protein (Kinesin-9) (2); Cytoskeleton organisation > microtubular network > Kinesin microtubule-based motor protein activities > motor protein (Kinesin-10) (2)

Cytoskeleton organisation > microtubular network > Kinesin microtubule-based motor protein activities > motor protein (Kinesin-1) (1):
pp3c14_15480v3.1

Cytoskeleton organisation > microtubular network > Kinesin microtubule-based motor protein activities > motor protein (Kinesin-12) (23):
- pp3c5_5310v3.1
- pp3c17_5100v3.1
- pp3c7_20810v3.1
- pp3c27_4630v3.1
- pp3c5_1180v3.1
- pp3c1_6090v3.1
- pp3c15_1830v3.1
- pp3c9_1920v3.1
- pp3c1_7630v3.1
- pp3c1_10680v3.1
- pp3c15_1832v3.1
- pp3c16_4640v3.1
- pp3c11_8020v3.1
- pp3c27_5070v3.1
- pp3c9_810v3.1
- pp3c17_10190v3.1
- pp3c7_19581v3.1
- pp3c5_4080v3.1
- pp3c11_6950v3.1
- pp3c7_19550v3.1
- pp3c5_1290v3.1
- pp3c7_19554v3.1
- pp3c7_19570v3.1

Cytoskeleton organisation > microtubular network > Kinesin microtubule-based motor protein activities > motor protein (Kinesin-13) (3):
- pp3c14_9830v3.1
- pp3c1_27370v3.1
- pp3c10_6980v3.1

Cytoskeleton organisation > microtubular network > Kinesin microtubule-based motor protein activities > motor protein (Kinesin-14) (16):
pp3c10_8460v3.1, pp3c24_13720v3.1, pp3c24_19380v3.1, pp3c9_4530v3.1, pp3c7_11530v3.1, pp3c3_10920v3.1, pp3c3_10921v3.1, pp3c2_9150v3.1, pp3c17_21780v3.1, pp3c4_24010v3.1, pp3c14_19550v3.1, pp3c15_3730v3.1, pp3c11_17850v3.1, pp3c11_5890v3.1, pp3c2_29920v3.1, pp3c20_5990v3.1

Cytoskeleton organisation > microtubular network > Kinesin microtubule-based motor protein activities > motor protein (Kinesin-U) (5):
- pp3c16_2830v3.1
- pp3c27_850v3.1
- pp3c2_28160v3.1
- pp3c2_28162v3.1
- pp3c6_19520v3.1

Cytoskeleton organisation > microtubular network > Kinesin microtubule-based motor protein activities > motor protein (Kinesin-2) (1):
pp3c4_18000v3.1

Cytoskeleton organisation > microtubular network > Kinesin microtubule-based motor protein activities > motor protein (Kinesin-4) (9):
pp3c11_18240v3.1 pp3c13_15600v3.1 pp3c14_12630v3.1 pp3c17_15260v3.1 pp3c2_7980v3.1 pp3c3_21330v3.1 pp3c3_9850v3.1 pp3c4_8720v3.1 pp3c7_8690v3.1

Cytoskeleton organisation > microtubular network > Kinesin microtubule-based motor protein activities > motor protein (Kinesin-5) (4):
pp3c13_14170v3.1, pp3c26_10570v3.1, pp3c3_17710v3.1, pp3c4_17450v3.1

Cytoskeleton organisation > microtubular network > Kinesin microtubule-based motor protein activities > motor protein (Kinesin-7) (9):
pp3c12_14710v3.1, pp3c14_1560v3.1, pp3c1_18150v3.1, pp3c22_20430v3.1, pp3c2_19380v3.1, pp3c3_10820v3.1, pp3c4_18000v3.1, pp3c4_2270v3.1, pp3c6_21870v3.1

Cytoskeleton organisation > microtubular network > Kinesin microtubule-based motor protein activities > motor protein (Kinesin-8) (3):
pp3c1_32120v3.1, pp3c2_3070v3.1, pp3c21_9290v3.1

Cytoskeleton organisation > microtubular network > Kinesin microtubule-based motor protein activities > motor protein (Kinesin-9) (2):
- pp3c4_16190v3.1
- pp3c3_26490v3.1

Cytoskeleton organisation > microtubular network > Kinesin microtubule-based motor protein activities > motor protein (Kinesin-10) (2):
pp3c14_20330v3.1, pp3c17_18420v3.1
